Arginine and proline metabolism - Carboxydothermus hydrogenoformans
KEGG pathway chy00330
Organism: Carboxydothermus hydrogenoformans (Prokaryotes > Bacteria > Clostridia > Carboxydothermus)
The steps and any description are KEGG's general ones. This genome's genes are matched to them by orthology.
Class: Metabolism > Amino acid metabolism

Polyamine biosynthesis, arginine => agmatine => putrescine => spermidine (module M00133, complete in this genome)
1) L-Arginine => Agmatine. L-Arginine <=> Agmatine + CO2 (R00566, EC 4.1.1.19). Catalysed by arginine decarboxylase: cad (CHY_0049); arginine decarboxylase: CHY_1622.
2) Agmatine => Putrescine. Agmatine + H2O <=> Putrescine + Urea (R01157, EC 3.5.3.11). Catalysed by agmatinase: CHY_1620.
3) New starting compound: S-Adenosyl-L-methionine => S-Adenosylmethioninamine. S-Adenosyl-L-methionine + H+ <=> S-Adenosylmethioninamine + CO2 (R00178, EC 4.1.1.50). Catalysed by S-adenosylmethionine decarboxylase: speD (CHY_1811).
4) S-Adenosylmethioninamine + Putrescine => Spermidine. S-Adenosylmethioninamine + Putrescine <=> 5'-Methylthioadenosine + Spermidine (R01920, EC 2.5.1.16). Catalysed by spermidine synthase: speE1 (CHY_1240), speE2 (CHY_1621).

Proline biosynthesis, glutamate => proline (module M00015, complete in this genome)
1) L-Glutamate => L-Glutamyl 5-phosphate. ATP + L-Glutamate <=> ADP + L-Glutamyl 5-phosphate (R00239, EC 2.7.2.11). Catalysed by glutamate 5-kinase: proB (CHY_0380).
2) L-Glutamyl 5-phosphate => L-Glutamate 5-semialdehyde. L-Glutamate 5-semialdehyde + Orthophosphate + NADP+ <=> L-Glutamyl 5-phosphate + NADPH + H+ (R03313, EC 1.2.1.41). Catalysed by glutamate-5-semialdehyde dehydrogenase: proA (CHY_0383).
3) L-Glutamate 5-semialdehyde <=> (S)-1-Pyrroline-5-carboxylate. L-Glutamate 5-semialdehyde <=> (S)-1-Pyrroline-5-carboxylate + H2O (R03314). Non-enzymatic.
4) (S)-1-Pyrroline-5-carboxylate <=> L-Proline. L-Proline + NADP+ <=> (S)-1-Pyrroline-5-carboxylate + NADPH + H+ (R01251, EC 1.5.1.2). Catalysed by pyrroline-5-carboxylate reductase: proC (CHY_2041).

Further reactions
- (S)-1-Pyrroline-5-carboxylate <=> L-Proline. L-Proline + NAD+ <=> (S)-1-Pyrroline-5-carboxylate + NADH + H+ (R01248, EC 1.5.1.2). Catalysed by pyrroline-5-carboxylate reductase: proC.
- Putrescine => 4-Aminobutyraldehyde. Putrescine + 2-Oxoglutarate <=> 4-Aminobutyraldehyde + L-Glutamate (R01155, EC 2.6.1.82). Catalysed by putrescine aminotransferase: CHY_1436.
- L-1-Pyrroline-3-hydroxy-5-carboxylate => Hydroxyproline. Hydroxyproline + NAD+ <=> L-1-Pyrroline-3-hydroxy-5-carboxylate + NADH + H+ (R03291, EC 1.5.1.2). Catalysed by pyrroline-5-carboxylate reductase: proC.
- L-1-Pyrroline-3-hydroxy-5-carboxylate => Hydroxyproline. Hydroxyproline + NADP+ <=> L-1-Pyrroline-3-hydroxy-5-carboxylate + NADPH + H+ (R03293, EC 1.5.1.2). Catalysed by pyrroline-5-carboxylate reductase: proC.
- L-erythro-4-Hydroxyglutamate => (4R)-4-Hydroxy-2-oxoglutarate. L-erythro-4-Hydroxyglutamate + 2-Oxoglutarate <=> (4R)-4-Hydroxy-2-oxoglutarate + L-Glutamate (R05052, EC 2.6.1.1). Catalysed by aspartate aminotransferase: aspC (CHY_1491).

Modules complete in this genome
- Polyamine biosynthesis, arginine => agmatine => putrescine => spermidine (M00133)
- Proline biosynthesis, glutamate => proline (M00015)
